Cyanoamino acid metabolism - Brucella vulpis
KEGG pathway bvl00460
Organism: Brucella vulpis (Prokaryotes > Bacteria > Alphaproteobacteria > Brucella)
Derived from the reference map by orthology, which does not show that the pathway is active here.
Class: Metabolism > Metabolism of other amino acids

[Reactions]
L-Asparagine => L-Aspartate. L-Asparagine + H2O <=> L-Aspartate + Ammonia (R00485, EC 3.5.1.1). Catalysed by L-asparaginase: BF3285c1_0646, BF3285c1_0648.
Glycine <=> L-Serine. 5,10-Methylenetetrahydrofolate + Glycine + H2O <=> Tetrahydrofolate + L-Serine (R00945, EC 2.1.2.1). Catalysed by glycine hydroxymethyltransferase: glyA (BF3285c1_1549).
